A KEGG organism pathway
Organism: Pectobacterium polaris (Prokaryotes > Bacteria > Enterobacteria > Pectobacterium)
Genes are placed on KEGG's reference pathway by orthology. The organism may not use every step.
Only part of this genome's gene assignments is listed here.

## Genes
  BJK05_02140: aspartate racemase [K01779; EC 5.1.1.13]
  BJK05_02260: aspartate racemase [K01779; EC 5.1.1.13]

This pathway is Nonribosomal peptide structures - Pectobacterium polaris.
KEGG pathway ppoa01054
Class: Metabolism > Metabolism of terpenoids and polyketides
